# External stimuli response > pathogen

Organism: Magnolia biondii
Source: MapMan bin assignment (PLAZA 5.0)

External stimuli response > pathogen > pattern-triggered immunity (PTI) network (17):
- MBI05_g22023_MAGBIO
- MBI05_g27046_MAGBIO
- MBI07_g36510_MAGBIO
- MBI16_g12448_MAGBIO
- MBI02_g13018_MAGBIO
- MBI18_g38542_MAGBIO
- MBI19_g16141_MAGBIO
- MBI11_g29218_MAGBIO
- MBI02_g39614_MAGBIO
- MBI01_g31982_MAGBIO
- MBI16_g38905_MAGBIO
- MBI08_g10607_MAGBIO
- MBI14_g37189_MAGBIO
- MBI19_g26575_MAGBIO
- MBI05_g22026_MAGBIO
- MBI05_g05137_MAGBIO
- MBI18_g17519_MAGBIO

External stimuli response > pathogen > effector-triggered immunity (ETI) network (27):
MBI02_g10994_MAGBIO, MBI02_g25435_MAGBIO, MBI03_g28477_MAGBIO, MBI11_g07441_MAGBIO, MBI14_g07044_MAGBIO, MBI14_g07046_MAGBIO, MBI14_g07049_MAGBIO, MBI14_g07052_MAGBIO, MBI14_g16768_MAGBIO, MBI14_g21553_MAGBIO, MBI14_g37029_MAGBIO, MBI14_g37030_MAGBIO, MBI14_g38411_MAGBIO, MBI14_g42477_MAGBIO, MBI14_g42479_MAGBIO, MBI14_g43303_MAGBIO, MBI14_g44231_MAGBIO, MBI15_g22637_MAGBIO, MBI16_g24703_MAGBIO, MBI18_g10959_MAGBIO, MBI18_g41997_MAGBIO, MBI18_g44236_MAGBIO, MBI18_g44237_MAGBIO, MBI18_g44238_MAGBIO, MBI19_g09305_MAGBIO,
MBI19_g09830_MAGBIO, MBI19_g29455_MAGBIO

External stimuli response > pathogen > defense mechanisms (24):
MBI04_g14270_MAGBIO, MBI19_g20795_MAGBIO, MBI11_g09066_MAGBIO, MBI15_g01639_MAGBIO, MBI14_g06264_MAGBIO, MBI13_g01663_MAGBIO, MBI14_g17349_MAGBIO, MBI12_g16731_MAGBIO, MBI14_g35556_MAGBIO, MBI06_g26879_MAGBIO, MBI14_g02377_MAGBIO, MBI16_g05839_MAGBIO, MBI18_g32095_MAGBIO, MBI16_g41813_MAGBIO, MBI16_g42519_MAGBIO, MBI13_g08982_MAGBIO, MBI13_g34048_MAGBIO, MBI18_g24958_MAGBIO, MBI14_g06267_MAGBIO, MBI16_g39634_MAGBIO, MBI07_g06435_MAGBIO, MBI02_g34267_MAGBIO, MBI01_g15745_MAGBIO, MBI01_g20342_MAGBIO

Identifier: 26.9
Parent bin: External stimuli response
Child terms with annotated genes: External stimuli response > pathogen > pattern-triggered immunity (PTI) network (17); External stimuli response > pathogen > effector-triggered immunity (ETI) network (27); External stimuli response > pathogen > defense mechanisms (24)
